L-leucine biosynthesis in Rhinocladiella mackenziei CBS 650.93

Class: Amino-acid biosynthesis. Proteins placed by automatic annotation (unreviewed entries).

Sub-pathway: L-leucine from 3-methyl-2-oxobutanoate
Step 2 of 4: 3-isopropylmalate dehydratase (EC 4.2.1.33). Genes: Z518_08212 (A0A0D2GVH1)
  (2R,3S)-3-isopropylmalate = (2S)-2-isopropylmalate [RHEA:32287]
Step 3 of 4: 3-isopropylmalate dehydrogenase (EC 1.1.1.85). Genes: Z518_09861 (A0A0D2IC07), Z518_02187 (A0A0D2IP04)
  (2R,3S)-3-isopropylmalate + NAD(+) = 4-methyl-2-oxopentanoate + CO2 + NADH [RHEA:32271]
